PpGpp biosynthesis in Chimaeribacter californicus

Class: Purine metabolism. Proteins placed by automatic annotation (unreviewed entries).

Sub-pathway: ppGpp from GDP
Step 1 of 1: guanosine-3',5'-bis(diphosphate) 3'-diphosphatase (EC 3.1.7.2). Genes: CYR55_16490 (A0A2N5E070)
  guanosine 3',5'-bis(diphosphate) + H2O = GDP + diphosphate + H(+) [RHEA:14253]

Sub-pathway: ppGpp from GTP
Step 2 of 2: guanosine-5'-triphosphate,3'-diphosphate diphosphatase (EC 3.6.1.40). Genes: gppA (CYR55_15255, A0A2N5E1H5)
  guanosine 3'-diphosphate 5'-triphosphate + H2O = guanosine 3',5'-bis(diphosphate) + phosphate + H(+) [RHEA:13073]
